Organism: Citrus clementina
Source: MapMan bin assignment (PLAZA 5.0)

Genes assigned to this bin (1):
- LOC18049932 (H/ACA ribonucleoprotein complex subunit 3-like protein)

MapMan bin: Protein biosynthesis > ribosome biogenesis > rRNA biosynthesis > post-transcriptional rRNA modification > pseudouridylation > H/ACA small nucleolar ribonucleoprotein (snoRNP) rRNA pseudouridylation complex > core component Nop10
Identifier: 17.1.1.2.2.1.3
Parent bin: Protein biosynthesis > ribosome biogenesis > rRNA biosynthesis > post-transcriptional rRNA modification > pseudouridylation > H/ACA small nucleolar ribonucleoprotein (snoRNP) rRNA pseudouridylation complex
